A KEGG organism pathway
Organism: Xenopus laevis (African clawed frog) (Eukaryotes > Animals > Amphibians > Anura)
The steps and any description are KEGG's general ones. This genome's genes are matched to them by orthology.

Interactions and regulation (reference wiring, genes placed by orthology):
- Key: -> activation, -| inhibition, => induced expression, =| repressed expression, --- binding, -+- dissociation, ..> indirect effect, -/- lost interaction, ... state change.
- ptch1.L group (ptch1.L, ptch1.S, ptch2.L, ptch2.S) -| smo.L/smo.S
- 108697265 [GPR161] -> 3',5'-Cyclic AMP
- 3',5'-Cyclic AMP -> prkaca.S group (prkaca.S, prkaca.L, prkacb.L, prkacb.S)
- prkaca.S group --- csnk1a1.L group (csnk1a1.L, csnk1a1.S, csnk1g3.L, csnk1g1.L, csnk1g1.S, csnk1g2.L, csnk1g3.S, csnk1d.L, csnk1d.S, csnk1e.S, csnk1e.L); gsk3b.L/gsk3b.S
- prkaca.S group -> gli1.L group (gli1.L, gli1.S, gli2.L, gli2.S, gli3.S, gli3.L) (phosphorylation)
- gli1.L group --- sufu.S/sufu.L; kif7.L
- ihh.L group (ihh.L, ihh.S, dhh.L, dhh.S, shh.S, shh.L) --- disp1.L/disp1.S
- hhatl.L/hhatl.S -| hhat.L
- iqce.L --- the complex of efcab7.L + evc.L/evc2.L
- the complex of arrb1.L group (arrb1.L, arrb2.L, arrb2.S, arrb1.S) + kif3a.S/kif3a.L -> gli1.L group
- kif3a.S/kif3a.L --- arrb1.L group
- arrb1.L group --- 108697265 [GPR161]
- hhip.S/hhip.L -| ihh.L group
- ihh.L group -> ptch1.L group; gas1.S group (gas1.S, gas1.L, lrp2.L, boc.S, boc.L, cdon.S, cdon.L)
- ptch1.L group --- gas1.S group
- megf8.L/megf8.S -| smo.L/smo.S
- mgrn1.S -| smo.L/smo.S
- mosmo.L/mosmo.S -| smo.L/smo.S
- evc.L/evc2.L --- smo.L/smo.S
- smo.L/smo.S -| prkaca.S group
- smo.L/smo.S --- arrb1.L group
- grk3.S/grk3.L --- csnk1a1.L group
- grk3.S/grk3.L -> smo.L/smo.S
- csnk1a1.L group -> smo.L/smo.S (phosphorylation)
- gli1.L group =| gli1.L group; ptch1.L group; hhip.S/hhip.L; ccnd1.S group (ccnd1.S, ccnd1.L, ccndx.S, ccndx.L, ccnd2.L, ccnd2.S); bcl2.S/bcl2.L
- cul1.S/cul1.L --- btrc.S/btrc.L
- The complex of cul1.S/cul1.L + btrc.S/btrc.L ubiquitinates gli1.L group
- smurf2.L group (smurf2.L, smurf1.S, smurf1.L, smurf2.S) ubiquitinates ptch1.L group
- The complex of cul3.S/cul3.L + spopl.S group (spopl.S, spop.L, spopl.L, spop.S) ubiquitinates sufu.S/sufu.L
- cul3.S/cul3.L --- spopl.S group
- The complex of spopl.S group + cul3.S/cul3.L ubiquitinates gli1.L group
- gli1.L group => gli1.L group; ptch1.L group; hhip.S/hhip.L; ccnd1.S group; bcl2.S/bcl2.L

Genes:
- csnk1g3.L (100036840): casein kinase 1 gamma 3 L homeolog [K08958; EC 2.7.11.1]
- prkaca.S (100101276): protein kinase, cAMP-dependent, alpha catalytic subunit S homeolog [K04345; EC 2.7.11.11]
- lrp2.L (100126618): low-density lipoprotein receptor-related protein 2 isoform X1 [K06233]
- smo.L (100190780): smoothened, frizzled class receptor L homeolog precursor [K06226]
- ptch2.L (100191013): patched 2 L homeolog [K11101]
- bcl2.S (100271914): B-cell CLL/lymphoma 2 S homeolog [K02161]
- scube2.L (100381032): signal peptide, CUB and EGF-like domain-containing protein 2 isoform X2 [K24706]
- megf8.L (108696705): multiple epidermal growth factor-like domains protein 8 [K23664]
- 108697265: G-protein coupled receptor 161 [K08439]
- sufu.S (108697422): suppressor of fused homolog isoform X1 [K06229]
- cdon.S (108697576): cell adhesion molecule-related/down-regulated by oncogenes-like isoform X1 [K20033]
- megf8.S (108697768): multiple epidermal growth factor-like domains protein 8 [K23664]
- evc2.L (108698024): limbin [K19608]
- evc.L (108698025): ellis-van Creveld syndrome protein [K19605]
- csnk1d.L (108701007): casein kinase I-like isoform X1 [K08959; EC 2.7.11.1]
- smurf2.L (108701209): E3 ubiquitin-protein ligase SMURF2-like isoform X2 [K04678; EC 2.3.2.26]
- ihh.L (108701295): indian hedgehog protein-like isoform X1 [K11989]
- iqce.L (108701553): IQ domain-containing protein E [K24677]
- spopl.S (108702947): speckle-type POZ protein-like [K10523]
- smurf1.S (108703087): E3 ubiquitin-protein ligase SMURF1-like isoform X1 [K04678; EC 2.3.2.26]
- arrb1.L (108705153): beta-arrestin-1 isoform X1 [K04439]
- hhip.S (108706669): hedgehog-interacting protein isoform X2 [K06231]
- gas1.S (108706992): growth arrest-specific protein 1 [K06232]
- grk3.S (108707086): beta-adrenergic receptor kinase 2 isoform X1 [K00910; EC 2.7.11.15]
- gli1.L (108708587): zinc finger protein GLI1-like isoform X1 [K16797]
- boc.S (108709290): brother of CDO isoform X1 [K20020]
- csnk1g1.L (108711327): casein kinase I-like isoform X2 [K08958; EC 2.7.11.1]
- kif7.L (108711454): kinesin-like protein KIF7 isoform X1 [K18806]
- prkaca.L (108711677): protein kinase, cAMP-dependent, alpha catalytic subunit L homeolog [K04345; EC 2.7.11.11]
- kif3a.S (108713264): kinesin-like protein KIF3A isoform X4 [K10394]
- prkacb.L (108714187): cAMP-dependent protein kinase catalytic subunit beta isoform X1 [K04345; EC 2.7.11.11]
- gas1.L (108714684): growth arrest-specific protein 1 [K06232]
- ptch1.L (108714691): protein patched homolog 1 isoform X1 [K06225]
- scube2.S (108715299): signal peptide, CUB and EGF-like domain-containing protein 2 isoform X2 [K24706]
- grk3.L (108715724): beta-adrenergic receptor kinase 2 isoform X1 [K00910; EC 2.7.11.15]
- csnk1e.S (108715790): casein kinase I [K08960; EC 2.7.11.1]
- hhat.L (108716437): protein-cysteine N-palmitoyltransferase HHAT isoform X1 [K24678; EC 2.3.1.-]
- disp1.L (108716474): protein dispatched homolog 1 isoform X1 [K24680]
- disp1.S (108717699): protein dispatched homolog 1 isoform X1 [K24680]
- hhatl.L (108718700): protein-cysteine N-palmitoyltransferase HHAT-like protein [K24679]
- bcl2.L (108719105): apoptosis regulator Bcl-2 [K02161]
- shh.S (108719826): sonic hedgehog protein-like isoform X1 [K11988]
- gli3.S (108720004): zinc finger protein GLI3-like isoform X1 [K06230]
- ccnd2.L (373667): G1/S-specific cyclin-D2 [K10151]
- cdon.L (373711): cell adhesion molecule-related/down-regulated by oncogenes precursor [K20033]
- dhh.L (378538): desert hedgehog protein A precursor [K11990]
- dhh.S (378539): desert hedgehog protein B precursor [K11990]
- ihh.S (378540): indian hedgehog protein precursor [K11989]
- ccnd1.S (379161): G1/S-specific cyclin-D1 b [K04503]
- hhatl.S (379179): hedgehog acyltransferase like S homeolog [K24679]
- mosmo.L (379458): uncharacterized protein C16orf52 homolog B [K23663]
- csnk1a1.L (379624): casein kinase I isoform alpha [K08957; EC 2.7.11.1]
- spop.L (379868): speckle-type POZ protein A [K10523]
- ccnd1.L (379937): G1/S-specific cyclin-D1 [K04503]
- hhip.L (380097): hedgehog interacting protein L homeolog precursor [K06231]
- csnk1a1.S (380238): casein kinase 1 alpha 1 S homeolog [K08957; EC 2.7.11.1]
- csnk1d.S (380361): casein kinase I isoform delta [K08959; EC 2.7.11.1]
- prkacb.S (380388): protein kinase cAMP-activated catalytic subunit beta S homeolog [K04345; EC 2.7.11.11]
- btrc.S (394362): beta-TrCP [K03362]
- ptch2.S (397836): patched 2 S homeolog [K11101]
- gli3.L (397837): zinc finger protein GLI3 [K06230]
- gli2.L (397838): zinc finger protein GLI4 [K16798]
- btrc.L (397988): beta-TrCP-like isoform X1 [K03362]
- shh.L (398047): sonic hedgehog protein precursor [K11988]
- gli2.S (398107): GLI family zinc finger 2 S homeolog [K16798]
- smurf1.L (398131): E3 ubiquitin-protein ligase SMURF1 [K04678; EC 2.3.2.26]
- ptch1.S (398215): patched 1 S homeolog [K06225]
- smo.S (398216): smoothened, frizzled class receptor S homeolog [K06226]
- gli1.S (398350): zinc finger protein GLI1 isoform X1 [K16797]
- smurf2.S (398372): E3 ubiquitin-protein ligase SMURF2 [K04678; EC 2.3.2.26]
- mgrn1.S (398990): mahogunin ring finger 1, E3 ubiquitin protein ligase S homeolog [K10604; EC 2.3.2.27]
- gsk3b.L (399097): glycogen synthase kinase-3 beta [K03083; EC 2.7.11.26]
- csnk1e.L (399381): TPTEP2-CSNK1E readthrough L homeolog [K08960; EC 2.7.11.1]
- kif3a.L (399401): kinesin family member 3A L homeolog [K10394]
- csnk1g1.S (431882): casein kinase I isoform gamma-1 [K08958; EC 2.7.11.1]
- boc.L (443556): BOC cell adhesion associated, oncogene regulated L homeolog precursor [K20020]
- mosmo.S (443762): uncharacterized protein C16orf52 homolog A [K23663]
- spopl.L (443784): speckle-type POZ protein-like [K10523]
- arrb2.L (444007): arrestin red cell [K04439]
- cul3.S (444103): cullin-3-B [K03869]
- sufu.L (444442): SUFU negative regulator of hedgehog signaling L homeolog [K06229]
- csnk1g2.L (444447): casein kinase 1 gamma 2 L homeolog [K08958; EC 2.7.11.1]
- arrb2.S (446401): arrestin beta 2 S homeolog [K04439]
- cul3.L (446487): cullin-3-A [K03869]
- efcab7.L (447043): EF-hand calcium-binding domain-containing protein 7 [K23852]
- ccndx.S (447541): G1/S-specific cyclin-D1 [K04503]
- arrb1.S (447732): arrestin beta 1 S homeolog [K04439]
- ccndx.L (447748): G1/S-specific cyclin-D1 [K04503]
- csnk1g3.S (734338): uncharacterized protein LOC734338 [K08958; EC 2.7.11.1]
- cul1.S (734414): cullin 1 S homeolog [K03347]
- cul1.L (734526): uncharacterized protein LOC734526 [K03347]
- ccnd2.S (734882): cyclin D2 S homeolog [K10151]
- gsk3b.S (779056): glycogen synthase kinase-3 beta-like isoform X1 [K03083; EC 2.7.11.26]
- spop.S (779391): speckle-type POZ protein B [K10523]

Compounds on the reference map, across all species:
3',5'-Cyclic AMP

This pathway is Hedgehog signaling pathway - Xenopus laevis (African clawed frog).
KEGG pathway xla04340
Class: Environmental Information Processing > Signal transduction

The Hedgehog (Hh) signaling pathway has numerous roles in the control of cell proliferation, tissue patterning, stem cell maintenance and development. The primary cilium is an important center for transduction of the Hedgehog signal in vertebrates. In Hh's absence, the Ptch receptor localizes to the cilium, where it inhibits Smo activation. Gli proteins are phosphorylated by PKA, CKI and GSK3B and partially degraded into truncated Gli repressor form (GliR) that suppresses Hh target gene transcription in the nucleus. In Hh's presence, Ptch disappears from the cilium, and activated Smo contributes to the translocation of the protein complex Gli, Sufu, Kif7 to ciliary tip, where Gli dissociates from the negative regulator Sufu. The production of Gli activator form (GliA) occurs and the increased nuclear accumulation of GliA results in activation transcription of Hh target genes.

Related pathways:
- Ubiquitin mediated proteolysis

References:
- Xavier GM et al. Hedgehog receptor function during craniofacial development. Dev Biol 415:198-215 (2016) doi:10.1016/j.ydbio.2016.02.009
- Briscoe J and Therond PP. The mechanisms of Hedgehog signalling and its roles in development and disease. Nat Rev Mol Cell Biol 14:416-29 (2013) doi:10.1038/nrm3598
- Alman BA. The role of hedgehog signalling in skeletal health and disease. Nat Rev Rheumatol 11:552-60 (2015) doi:10.1038/nrrheum.2015.84
- Mooney CJ et al. Hedgehog and Resident Vascular Stem Cell Fate. Stem Cells Int 2015:468428 (2015) doi:10.1155/2015/468428
- Sasai N and Briscoe J. Primary cilia and graded Sonic Hedgehog signaling. Wiley Interdiscip Rev Dev Biol 1:753-72 (2012) doi:10.1002/wdev.43
- Heretsch P et al. Modulators of the hedgehog signaling pathway. Bioorg Med Chem 18:6613-24 (2010) doi:10.1016/j.bmc.2010.07.038
- Anderson E et al. Human limb abnormalities caused by disruption of hedgehog signaling. Trends Genet 28:364-73 (2012) doi:10.1016/j.tig.2012.03.012
- Rohatgi R and Scott MP. Cell biology. Arrestin' movement in cilia. Science 320:1726-7 (2008) doi:10.1126/science.1160448
- Yue S et al. Requirement of Smurf-mediated endocytosis of Patched1 in sonic hedgehog signal reception. Elife 3:e02555 (2014) doi:10.7554/eLife.02555
- Ok CY et al. Aberrant activation of the hedgehog signaling pathway in malignant hematological neoplasms. Am J Pathol 180:2-11 (2012) doi:10.1016/j.ajpath.2011.09.009
- Hsia EY et al. Regulation of Hedgehog signaling by ubiquitination. Front Biol (Beijing) 10:203-220 (2015) doi:10.1007/s11515-015-1343-5
- Pusapati GV et al. CRISPR Screens Uncover Genes that Regulate Target Cell Sensitivity to the Morphogen Sonic Hedgehog. Dev Cell 44:113-129.e8 (2018) doi:10.1016/j.devcel.2017.12.003
- Pusapati GV et al. EFCAB7 and IQCE regulate hedgehog signaling by tethering the EVC-EVC2 complex to the base of primary cilia. Dev Cell 28:483-96 (2014) doi:10.1016/j.devcel.2014.01.021
- Rodgers UR et al. Characterization of Hedgehog Acyltransferase Inhibitors Identifies a Small Molecule Probe for Hedgehog Signaling by Cancer Cells. ACS Chem Biol 11:3256-3262 (2016) doi:10.1021/acschembio.6b00896
